Organism: Providencia stuartii. Proteins placed by automatic annotation (unreviewed entries).

Other members. Genes: efp (A3Q29_13595, A0A1S1HW07)

Pathway: polypeptide chain elongation (protein biosynthesis) in Providencia stuartii.
